Primary bile acid biosynthesis in Canis familiaris
Subsystem of Path2Models BMID000000141291, a genome-scale metabolic model of Canis familiaris. It holds 44 reactions and 16 genes.
The model assigns no subsystems; reactions are grouped by the KEGG pathway of their KEGG reaction, so a group may be only a fragment of its pathway. Arrows are two-way because the pipeline did not curate directions.

- (25R)-3alpha,7alpha,12alpha-trihydroxy-5beta-cholestan-26-oyl-CoA(4-) <=> (25S)-3α,7α,12α-trihydroxy-5β-cholestanoyl-CoA in the intracellular. 3alpha,7alpha,12alpha-trihydroxy-5beta-cholestan-26-oyl-CoA 25-epimerase (EC 5.1.99.4), encoded by AMACR.
- AH2 + (24E)-3alpha,7alpha,12alpha-trihydroxy-5beta-cholest-24-en-26-oyl-CoA <=> (25S)-3α,7α,12α-trihydroxy-5β-cholestanoyl-CoA + an oxidized electron acceptor in the intracellular. (25S)-3alpha,7alpha,12alpha-trihydroxy-5beta-cholestan-26-oyl-CoA:acceptor 24,25-oxidoreductase (EC 1.17.99.-, 1.17.99.3), encoded by ACOX2.
- H2O + 25-hydroxycholesterol + an oxidized electron acceptor <=> cholesterol + AH2 + dioxygen in the intracellular. cholesterol,hydrogen-donor:oxygen oxidoreductase (25-hydroxylating) (EC 1.14.99.38), encoded by CH25H.
- AH2 + (24E)-3α,7α-dihydroxy-5β-cholest-24-enoyl-CoA <=> (25S)-3α,7α-dihydroxy-5β-cholestanoyl-CoA + an oxidized electron acceptor in the intracellular. (25S)-3alpha,7alpha-dihydroxy-5beta-cholestanoyl-CoA:acceptor 24,25-oxidoreductase (EC 1.17.99.3), encoded by ACOX2.
- (25R)-3alpha,7alpha-dihydroxy-5beta-cholestan-26-oyl-CoA(4-) <=> (25S)-3α,7α-dihydroxy-5β-cholestanoyl-CoA in the intracellular. 3alpha,7alpha-dihydroxy-5beta-cholestanoyl-CoA 25-epimerase (EC 5.1.99.4), encoded by AMACR.
- H(+) + cholesterol + dioxygen + NADPH <=> (24S)-24-hydroxycholesterol + H2O + NADP(+) in the intracellular. cholesterol,NADPH:oxygen oxidoreductase (24-hydroxylating) (EC 1.14.13.98), encoded by CYP46A1.
- H2O + NADP(+) + 7alpha,26-dihydroxycholesterol <=> H(+) + dioxygen + NADPH + 26-hydroxycholesterol in the intracellular. cholest-5-ene-3beta,27-diol,NADPH:oxygen oxidoreductase (7alpha-hydroxylating) (EC 1.14.13.100, 1.14.13.17, 1.14.13.60), encoded by CYP7B1 or CYP7A1.
- H(+) + dioxygen + NADPH + 25-hydroxycholesterol <=> 7alpha,25-dihydroxycholesterol + H2O + NADP(+) in the intracellular. cholest-5-ene-3beta,25-diol,NADPH:oxygen oxidoreductase(7alpha-hydroxylating) (EC 1.14.13.100), encoded by CYP7B1.
- H(+) + 3 H2O + 2 NADP(+) + cholest-5-en-3β-ol-26-oate <=> 2 H(+) + 2 dioxygen + 2 NADPH + 26-hydroxycholesterol in the intracellular. cholest-5-ene-3beta,26-diol,NADPH:oxygen oxidoreductase (26-hydroxylating) (EC 1.14.13.15), encoded by CYP27A1.
- 3 H2O + 2 NADP(+) + 7alpha-Hydroxy-3-oxo-4-cholestenoate <=> 2 H(+) + 2 dioxygen + 2 NADPH + 7alpha,26-dihydroxycholest-4-en-3-one in the intracellular. 7alpha,26-dihydroxy-4-cholesten-3-one,NADPH:oxygen oxidoreductase (26-hydroxylating) (EC 1.14.13.15), encoded by CYP27A1.
- H(+) + NADH(2-) + 7alpha,26-dihydroxycholest-4-en-3-one <=> NAD(+) + 7alpha,26-dihydroxycholesterol in the intracellular. 7alpha,27-dihydroxycholesterol:NAD+ 3-oxidoreductase (EC 1.1.1.145, 1.1.1.181), encoded by HSD3B7.
- H(+) + NADH(2-) + 7alpha-Hydroxy-3-oxo-4-cholestenoate <=> 3beta,7alpha-Dihydroxy-5-cholestenoate + NAD(+) in the intracellular. 3beta,7alpha-dihydroxy-5-cholestenoate:NAD+ 3-oxidoreductase (EC 1.1.1.181), encoded by HSD3B7.
- H2O + NADP(+) + 3beta,7alpha-Dihydroxy-5-cholestenoate <=> H(+) + H(+) + dioxygen + NADPH + cholest-5-en-3β-ol-26-oate in the intracellular. 3beta-hydroxy-5-cholestenoate,NADPH:oxygen oxidoreductase (7alpha-hydroxylating) (EC 1.14.13.100), encoded by CYP7B1.
- H2O + NADP(+) + (25R)-5beta-cholestane-3alpha,7alpha,12alpha,26-tetrol <=> H(+) + dioxygen + NADPH + 5beta-cholestane-3alpha,7alpha,12alpha-triol in the intracellular. 5beta-Cholestane-3alpha,7alpha,12alpha-triol,NADPH:oxygen oxidoreductase (26-hydroxylating) (EC 1.14.13.15), encoded by CYP27A1.
- H2O + NADP(+) + 7alpha-hydroxycholesterol <=> H(+) + cholesterol + dioxygen + NADPH in the intracellular. Cholesterol,NADPH:oxygen oxidoreductase (7alpha-hydroxylating) (EC 1.14.13.17), encoded by CYP7A1.
- H2O + NADP(+) + 26-hydroxycholesterol <=> H(+) + cholesterol + dioxygen + NADPH in the intracellular. cholesterol 26-hydroxylase (EC 1.14.13.15), encoded by CYP27A1.
- H2O + NADP(+) + (25R)-3alpha,7alpha,12alpha-trihydroxy-5beta-cholestan-26-oate <=> dioxygen + NADPH + (25R)-3alpha,7alpha,12alpha-trihydroxy-5beta-cholestan-26-al in the intracellular. 3alpha,7alpha,12alpha-trihydroxy-5beta-cholestanoate,NADPH:oxygen oxidoreductase (26-hydroxylating) (EC 1.14.13.15), encoded by CYP27A1.
- H2O + NADP(+) + 7alpha,12alpha-dihydroxycholest-4-en-3-one <=> H(+) + dioxygen + 7alpha-hydroxycholest-4-en-3-one + NADPH in the intracellular. 7alpha-hydroxycholest-4-en-3-one,NADPH:oxygen oxidoreductase(12alpha-hydroxylating) (EC 1.14.13.95), encoded by CYP8B1.
- H2O + (24S)-7alpha,24-dihydroxycholesterol + NADP(+) <=> H(+) + (24S)-24-hydroxycholesterol + dioxygen + NADPH in the intracellular. 24-Hydroxycholesterol,NADPH:oxygen oxidoreductase(7alpha-hydroxylating) (EC 1.14.13.99), encoded by CYP39A1.
- H(+) + dioxygen + NADPH + 5beta-cholestane-3alpha,7alpha-diol <=> 5beta-cholestane-3alpha,7alpha,26-triol + H2O + NADP(+) in the intracellular. 5beta-cholestane-3alpha,7alpha-diol,NADPH:oxygen oxidoreductase (26-hydroxylating) (EC 1.14.13.15), encoded by CYP27A1.
- H(+) + 7alpha-hydroxycholest-4-en-3-one + NADPH <=> 7alpha-hydroxy-5beta-cholestan-3-one + NADP(+) in the intracellular. 7alpha-Hydroxy-5beta-cholestan-3-one:NADP+ delta4-oxidoreductase (EC 1.3.1.3, 1.3.99.6), encoded by AKR1D1 or AKR1D1.
- H2O + NADP(+) + (25R)-3alpha,7alpha-dihydroxy-5beta-cholestan-26-oate <=> 3alpha,7alpha-dihydroxy-5beta-cholestan-26-al + dioxygen + NADPH in the intracellular. 3alpha,7alpha-dihydroxy-5beta-cholestanate,NADPH:oxygen oxidoreductase (26-hydroxylating) (EC 1.14.13.15), encoded by CYP27A1.
- 3alpha,7alpha-dihydroxy-5beta-cholestan-26-al <=> 5beta-cholestane-3alpha,7alpha,26-triol in the intracellular. R08758 (EC 1.14.13.15), encoded by CYP27A1.
- H(+) + NADPH + 7alpha,12alpha-dihydroxycholest-4-en-3-one <=> 7alpha,12alpha-dihydroxy-5beta-cholestan-3-one + NADP(+) in the intracellular. 7alpha,12alpha-Dihydroxy-5beta-cholestan-3-one:NADP+ delta4-oxidoreductase (EC 1.3.1.3, 1.3.99.6), encoded by AKR1D1 or AKR1D1.
- H(+) + NADH(2-) + 7alpha-hydroxycholest-4-en-3-one <=> 7alpha-hydroxycholesterol + NAD(+) in the intracellular. 7alpha-Hydroxycholesterol:NAD+ 3-oxidoreductase (EC 1.1.1.145, 1.1.1.181), encoded by HSD3B7.
- H(+) + NADH(2-) + 7alpha,25-Dihydroxy-4-cholesten-3-one <=> 7alpha,25-dihydroxycholesterol + NAD(+) in the intracellular. cholest-5-ene-3beta,7alpha,25-triol:NAD+ 3-oxidoreductase (EC 1.1.1.181), encoded by HSD3B7.
- H(+) + NADH(2-) + 3α,7α-dihydroxy-24-oxo-5β-cholestanoyl CoA <=> (24R,25R)-3α,7α,24-trihydroxy-5β-cholestanoyl CoA + NAD(+) in the intracellular. 3alpha,7alpha,24-trihydroxy-5beta-cholestanoyl-CoA:NAD+ oxidoreductase (EC 1.1.1.35), encoded by HSD17B4.
- H(+) + NADH(2-) + 3alpha,7alpha,12alpha-trihydroxy-24-oxo-5beta-cholestan-26-oyl-CoA(4-) <=> (24R,25R)-3alpha,7alpha,12alpha,24-tetrahydroxy-5beta-cholestan-26-oyl-CoA + NAD(+) in the intracellular. 3alpha,7alpha,12alpha,24-tetrahydroxy-5beta-cholestanoyl-CoA:NAD+ oxidoreductase (EC 1.1.1.35), encoded by HSD17B4.
- H2O + (24E)-3alpha,7alpha,12alpha-trihydroxy-5beta-cholest-24-en-26-oyl-CoA <=> (24R,25R)-3alpha,7alpha,12alpha,24-tetrahydroxy-5beta-cholestan-26-oyl-CoA in the intracellular. (24R,25R)-3alpha,7alpha,12alpha,24-tetrahydroxy-5beta-cholestanoyl-CoA hydro-lyase (EC 4.2.1.107), encoded by HSD17B4.
- H(+) + NADH(2-) + 7alpha,24-dihydroxycholest-4-en-3-one <=> (24S)-7alpha,24-dihydroxycholesterol + NAD(+) in the intracellular. (24S)-cholest-5-ene-3beta,7alpha,24-triol:NAD+ 3-oxidoreductase (EC 1.1.1.181), encoded by HSD3B7.
- H2O + (24E)-3α,7α-dihydroxy-5β-cholest-24-enoyl-CoA <=> (24R,25R)-3α,7α,24-trihydroxy-5β-cholestanoyl CoA in the intracellular. 3alpha,7alpha,24-trihydroxy-5beta-cholestanoyl-CoA hydro-lyase [3alpha,7alpha-dihydroxy-5beta-cholest-24-enoyl-CoA-forming] (EC 4.2.1.107), encoded by HSD17B4.
- (25R)-5beta-cholestane-3alpha,7alpha,12alpha,26-tetrol <=> (25R)-3alpha,7alpha,12alpha-trihydroxy-5beta-cholestan-26-al in the intracellular. R08759 (EC 1.14.13.15), encoded by CYP27A1.
- CoA + 3alpha,7alpha,12alpha-trihydroxy-24-oxo-5beta-cholestan-26-oyl-CoA(4-) <=> choloyl-CoA + propionyl-CoA(4-) in the intracellular. 3alpha,7alpha,12alpha-trihydroxy-5beta-cholanoyl-CoA:propanoyl-CoA C-acyltransferase (EC 2.3.1.154, 2.3.1.16, 2.3.1.176), encoded by SCP2.
- diphosphate(3-) + AMP + choloyl-CoA <=> CoA + ATP + cholate in the intracellular. Cholate:CoA ligase (AMP-forming) (EC 6.2.1.7), encoded by SLC27A5 or SLC27A5 or ACOT8.
- H2O + choloyl-CoA <=> H(+) + CoA + cholate in the intracellular. choloyl-CoA hydrolase (EC 3.1.2.27), encoded by ACOT8 or SLC27A5 or SLC27A5.
- H(+) + CoA + glycocholate <=> glycine + choloyl-CoA in the intracellular. Choloyl-CoA:glycine N-choloyltransferase (EC 2.3.1.65), encoded by BAAT.
- taurine + choloyl-CoA <=> CoA + Taurocholate in the intracellular. Choloyl-CoA:glycine N-choloyltransferase (EC 2.3.1.65), encoded by BAAT.
- H(+) + CoA + glycochenodeoxycholate <=> glycine + chenodeoxycholoyl-CoA in the intracellular. 3alpha,7alpha-dihydroxy-5beta-cholanoyl-CoA:glycine N-choloyltransferase (EC 2.3.1.65), encoded by BAAT.
- CoA + 3α,7α-dihydroxy-24-oxo-5β-cholestanoyl CoA <=> chenodeoxycholoyl-CoA + propionyl-CoA(4-) in the intracellular. Propanoyl-CoA:acetyl-CoA C-acyltransferase (EC 2.3.1.154, 2.3.1.176), encoded by SCP2.
- diphosphate(3-) + AMP + chenodeoxycholoyl-CoA <=> chenodeoxycholate + CoA + ATP in the intracellular. chenodeoxycholate:CoA ligase (AMP-forming) (EC 6.2.1.7), encoded by SLC27A5 or SLC27A5 or ACOT8.
- H2O + chenodeoxycholoyl-CoA <=> H(+) + chenodeoxycholate + CoA in the intracellular. chenodeoxycholoyl-CoA hydrolase (EC 3.1.2.27), encoded by ACOT8 or SLC27A5 or SLC27A5.
- H(+) + CoA + taurochenodeoxycholate <=> taurine + chenodeoxycholoyl-CoA in the intracellular. 3alpha,7alpha-dihydroxy-5beta-cholanoyl-CoA:taurine N-choloyltransferase (EC 2.3.1.65), encoded by BAAT.
- diphosphate(3-) + AMP + (25R)-3alpha,7alpha-dihydroxy-5beta-cholestan-26-oyl-CoA(4-) <=> CoA + ATP + (25R)-3alpha,7alpha-dihydroxy-5beta-cholestan-26-oate in the intracellular. 3alpha,7alpha-dihydroxy-5beta-cholestanate:CoA ligase (AMP-forming) (EC 6.2.1.28, 6.2.1.7), encoded by SLC27A5 or SLC27A5.
- diphosphate(3-) + AMP + (25R)-3alpha,7alpha,12alpha-trihydroxy-5beta-cholestan-26-oyl-CoA(4-) <=> CoA + ATP + (25R)-3alpha,7alpha,12alpha-trihydroxy-5beta-cholestan-26-oate in the intracellular. 3alpha,7alpha,12alpha-trihydroxy-5beta-cholestanoate:CoA ligase (AMP-forming) (EC 6.2.1.3, 6.2.1.7), encoded by SLC27A5 or SLC27A5.